Pentose phosphate pathway in Corynebacterium callunae DSM 20147
Subsystem of EMBL GEMs Corynebacterium callunae DSM 20147, a genome-scale metabolic model of Corynebacterium callunae DSM 20147. It holds 8 reactions and 7 genes.
The model file names no subsystems; reactions are grouped by the subsystem or pathway that their identifiers have in BiGG, VMH, KEGG or MetaCyc, so a group may be only a fragment of its pathway.

1. Glucose 6-phosphate dehydrogenase (G6PDH2r), EC 1.1.1.49
   D-Glucose 6-phosphate + NADP+ <=> 6-phospho-D-glucono-1,5-lactone + H+ + NADPH  (cytosol)
   Genes: WP_042392604.1

2. 6-phosphogluconolactonase (PGL), EC 3.1.1.31
   6-phospho-D-glucono-1,5-lactone + H2O => 6-Phospho-D-gluconate + H+  (cytosol)
   Genes: WP_015651367.1

3. Phosphogluconate dehydrogenase (GND), EC 1.1.1.44
   6-Phospho-D-gluconate + NADP+ => CO2 + NADPH + D-Ribulose 5-phosphate  (cytosol)
   Genes: WP_015651212.1

4. Ribulose 5-phosphate 3-epimerase (RPE), EC 5.1.3.1
   D-Ribulose 5-phosphate <=> D-Xylulose 5-phosphate  (cytosol)
   Genes: WP_015651385.1

5. Transketolase (TKT1), EC 2.2.1.1
   Alpha-D-Ribose 5-phosphate + D-Xylulose 5-phosphate <=> Glyceraldehyde 3-phosphate + Sedoheptulose 7-phosphate  (cytosol)
   Genes: WP_015651363.1

6. Transaldolase (TALA), EC 2.2.1.2
   Glyceraldehyde 3-phosphate + Sedoheptulose 7-phosphate <=> D-Erythrose 4-phosphate + D-Fructose 6-phosphate  (cytosol)
   Genes: WP_015651364.1

7. Transketolase (TKT2), EC 2.2.1.1
   D-Erythrose 4-phosphate + D-Xylulose 5-phosphate <=> D-Fructose 6-phosphate + Glyceraldehyde 3-phosphate  (cytosol)
   Genes: WP_015651363.1

8. Ribose-5-phosphate isomerase (RPI), EC 5.3.1.6
   Alpha-D-Ribose 5-phosphate <=> D-Ribulose 5-phosphate  (cytosol)
   Genes: WP_015651902.1

Genes: WP_042392604.1, WP_015651212.1, WP_015651367.1, WP_015651385.1, WP_015651902.1, WP_015651364.1, WP_015651363.1